N(7)-methylguanine-tRNA biosynthesis in Botryotinia convoluta

Class: tRNA modification. Proteins placed by automatic annotation (unreviewed entries).

Member: tRNA (guanine(46)-N(7))-methyltransferase (EC 2.1.1.33). Genes: TRM8 (BCON_0032g00260, A0A4Z1IGX3)
  guanosine(46) in tRNA + S-adenosyl-L-methionine = N(7)-methylguanosine(46) in tRNA + S-adenosyl-L-homocysteine [RHEA:42708]
Other members. Genes: BCON_0162g00220 (A0A4Z1HQM4)
